One subsystem of EMBL GEMs Verminephrobacter eiseniae EF01 2, a genome-scale metabolic model of Verminephrobacter eiseniae EF01 2: 3 reactions and 4 genes.
The model file names no subsystems; reactions are grouped by the subsystem or pathway that their identifiers have in BiGG, VMH, KEGG or MetaCyc, so a group may be only a fragment of its pathway.

reaction | equation | compartment | EC | gene rule | PMID
Aminoacetaldehyde oxidation | Aminoacetaldehyde + H2O + NAD+ → Glycine + 2 H+ + NADH | cytosol | - | WP_011811226.1 | -
Adenosine 5'-phosphosulfate reductase; | Adenosine 5'-phosphosulfate + Reduced thioredoxin → AMP + 2 H+ + Sulfite + Oxidized thioredoxin | cytosol | 1.8.4.10 | WP_011812022.1 | -
Sulfite reductase (NADPH2) | 5 H+ + 3 NADPH + Sulfite → 3 H2O + Hydrogen sulfide + 3 NADP+ | cytosol | 1.8.1.2 | WP_011811346.1 and WP_011812024.1 | -

Subsystem: Sulfur metabolism